EMBL GEMs Chitinophaga jiangningensis DSM 27406: Fatty acid activation
Organism: Chitinophaga jiangningensis DSM 27406
3 reactions and 1 gene.
The model file names no subsystems; reactions are grouped by the subsystem or pathway that their identifiers have in BiGG, VMH, KEGG or MetaCyc, so a group may be only a fragment of its pathway.

1. Fatty acid  CoA ligase  hexadecanoate, EC 6.2.1.3
   ATP + CoA + Hexadecanoate (n-C16:0) → AMP + Palmitoyl-CoA (n-C16:0CoA) + Diphosphate  (cytosol)
   Genes: WP_073084179.1

2. Fatty acid  CoA ligase  octadecanoate, EC 6.2.1.3
   ATP + CoA + Octadecanoate (n-C18:0) → AMP + Diphosphate + Stearoyl-CoA (n-C18:0CoA)  (cytosol)

3. Fatty acid  CoA ligase  octadecenoate
   ATP + CoA + Octadecenoate (n-C18:1) → AMP + Octadecenoyl-CoA (n-C18:1CoA) + Diphosphate  (cytosol)